A KEGG organism pathway
Organism: Bifidobacterium fermentum (Prokaryotes > Bacteria > Actinomycetota > Bifidobacterium)
Derived from the reference map by orthology, which does not show that the pathway is active here.

Reactions
L-Tyrosine => L-Tyrosyl-tRNA(Tyr). ATP + L-Tyrosine + tRNA(Tyr) <=> AMP + Diphosphate + L-Tyrosyl-tRNA(Tyr) (R02918, EC 6.1.1.1). Catalysed by tyrosyl-tRNA synthetase: tyrS (QN062_02690).
L-Alanine => L-Alanyl-tRNA. ATP + L-Alanine + tRNA(Ala) <=> AMP + Diphosphate + L-Alanyl-tRNA (R03038, EC 6.1.1.7). Catalysed by alanyl-tRNA synthetase: alaS (QN062_02425).
L-Arginine => L-Arginyl-tRNA(Arg). ATP + L-Arginine + tRNA(Arg) <=> AMP + Diphosphate + L-Arginyl-tRNA(Arg) (R03646, EC 6.1.1.19). Catalysed by arginyl-tRNA synthetase: argS (QN062_04350).
L-Asparaginyl-tRNA(Asn) => L-Aspartyl-tRNA(Asn). L-Asparaginyl-tRNA(Asn) + L-Glutamate + Orthophosphate + ADP <=> L-Aspartyl-tRNA(Asn) + L-Glutamine + ATP + H2O (R04212, EC 6.3.5.6). Catalysed by aspartyl-tRNA(Asn)/glutamyl-tRNA(Gln) amidotransferase subunit A: gatA (QN062_04865); aspartyl-tRNA(Asn)/glutamyl-tRNA(Gln) amidotransferase subunit B: gatB (QN062_04860); aspartyl-tRNA(Asn)/glutamyl-tRNA(Gln) amidotransferase subunit C: gatC (QN062_04870).
L-Cysteine => L-Cysteinyl-tRNA(Cys). ATP + L-Cysteine + tRNA(Cys) <=> AMP + Diphosphate + L-Cysteinyl-tRNA(Cys) (R03650, EC 6.1.1.16). Catalysed by cysteinyl-tRNA synthetase: cysS (QN062_07870).
Glutaminyl-tRNA => L-Glutamyl-tRNA(Gln). Glutaminyl-tRNA + L-Glutamate + Orthophosphate + ADP <=> L-Glutamyl-tRNA(Gln) + L-Glutamine + ATP + H2O (R03905, EC 6.3.5.7). Catalysed by aspartyl-tRNA(Asn)/glutamyl-tRNA(Gln) amidotransferase subunit A: gatA; aspartyl-tRNA(Asn)/glutamyl-tRNA(Gln) amidotransferase subunit B: gatB; aspartyl-tRNA(Asn)/glutamyl-tRNA(Gln) amidotransferase subunit C: gatC.
Glycine => Glycyl-tRNA(Gly). ATP + Glycine + tRNA(Gly) <=> AMP + Diphosphate + Glycyl-tRNA(Gly) (R03654, EC 6.1.1.14). Catalysed by glycyl-tRNA synthetase: QN062_03130.
L-Histidine => L-Histidyl-tRNA(His). ATP + L-Histidine + tRNA(His) <=> AMP + Diphosphate + L-Histidyl-tRNA(His) (R03655, EC 6.1.1.21). Catalysed by histidyl-tRNA synthetase: hisS (QN062_01965).
L-Isoleucine => L-Isoleucyl-tRNA(Ile). ATP + L-Isoleucine + tRNA(Ile) <=> AMP + Diphosphate + L-Isoleucyl-tRNA(Ile) (R03656, EC 6.1.1.5). Catalysed by isoleucyl-tRNA synthetase: ileS (QN062_03355).
L-Leucine => L-Leucyl-tRNA. ATP + L-Leucine + tRNA(Leu) <=> AMP + Diphosphate + L-Leucyl-tRNA (R03657, EC 6.1.1.4). Catalysed by leucyl-tRNA synthetase: leuS (QN062_02170).
L-Lysine => L-Lysyl-tRNA. ATP + L-Lysine + tRNA(Lys) <=> AMP + Diphosphate + L-Lysyl-tRNA (R03658, EC 6.1.1.6). Catalysed by lysyl-tRNA synthetase, class II: lysS (QN062_08475).
L-Methionine => L-Methionyl-tRNA. ATP + L-Methionine + tRNA(Met) <=> AMP + Diphosphate + L-Methionyl-tRNA (R03659, EC 6.1.1.10). Catalysed by methionyl-tRNA synthetase: metG (QN062_05510).
L-Methionyl-tRNA + 10-Formyltetrahydrofolate <=> Tetrahydrofolate + N-Formylmethionyl-tRNA (R03940, EC 2.1.2.9). Catalysed by methionyl-tRNA formyltransferase: fmt (QN062_03075).
L-Phenylalanine => L-Phenylalanyl-tRNA(Phe). ATP + L-Phenylalanine + tRNA(Phe) <=> AMP + Diphosphate + L-Phenylalanyl-tRNA(Phe) (R03660, EC 6.1.1.20). Catalysed by phenylalanyl-tRNA synthetase alpha chain: pheS (QN062_02745); phenylalanyl-tRNA synthetase beta chain: pheT (QN062_02740).
L-Proline => L-Prolyl-tRNA(Pro). ATP + L-Proline + tRNA(Pro) <=> AMP + Diphosphate + L-Prolyl-tRNA(Pro) (R03661, EC 6.1.1.15). Catalysed by prolyl-tRNA synthetase: QN062_09375.
L-Serine => L-Seryl-tRNA(Ser). ATP + L-Serine + tRNA(Ser) <=> AMP + Diphosphate + L-Seryl-tRNA(Ser) (R03662, EC 6.1.1.11). Catalysed by seryl-tRNA synthetase: serS (QN062_08430).
L-Threonine => L-Threonyl-tRNA(Thr). ATP + L-Threonine + tRNA(Thr) <=> AMP + Diphosphate + L-Threonyl-tRNA(Thr) (R03663, EC 6.1.1.3). Catalysed by threonyl-tRNA synthetase: thrS (QN062_02615).
L-Tryptophan => L-Tryptophanyl-tRNA(Trp). ATP + L-Tryptophan + tRNA(Trp) <=> AMP + Diphosphate + L-Tryptophanyl-tRNA(Trp) (R03664, EC 6.1.1.2). Catalysed by tryptophanyl-tRNA synthetase: trpS (QN062_06635).
L-Valine => L-Valyl-tRNA(Val). ATP + L-Valine + tRNA(Val) <=> AMP + Diphosphate + L-Valyl-tRNA(Val) (R03665, EC 6.1.1.9). Catalysed by valyl-tRNA synthetase: valS (QN062_04830).
L-Aspartate => L-Aspartyl-tRNA(Asp). tRNA(Asp) + L-Aspartate + ATP <=> L-Aspartyl-tRNA(Asp) + Diphosphate + AMP (R05577, EC 6.1.1.12). Catalysed by aspartyl-tRNA synthetase: aspS (QN062_01960).
L-Glutamate => L-Glutamyl-tRNA(Glu). tRNA(Glu) + L-Glutamate + ATP <=> L-Glutamyl-tRNA(Glu) + Diphosphate + AMP (R05578, EC 6.1.1.17). Catalysed by glutamyl-tRNA synthetase: gltX (QN062_05190).
L-Serine => L-Seryl-tRNA(Sec). ATP + L-Serine + tRNA(Sec) <=> AMP + Diphosphate + L-Seryl-tRNA(Sec) (R08218, EC 6.1.1.11). Catalysed by seryl-tRNA synthetase: serS.

Other genes on the map
QN062_02275: tRNA-Ala [K14218]
QN062_05550: tRNA-Ala [K14218]
QN062_06025: tRNA-Ala [K14218]
QN062_02070: tRNA-Arg [K14219]
QN062_03500: tRNA-Arg [K14219]
QN062_04360: tRNA-Arg [K14219]
QN062_09735: tRNA-Arg [K14219]
QN062_02130: tRNA-Asn [K14220]
QN062_08615: tRNA-Asp [K14221]
QN062_02645: tRNA-Cys [K14222]
QN062_00590: tRNA-Gln [K14223]
QN062_04080: tRNA-Gln [K14223]
QN062_05180: tRNA-Gln [K14223]
QN062_05185: tRNA-Glu [K14224]
QN062_08705: tRNA-Glu [K14224]
QN062_02650: tRNA-Gly [K14225]
QN062_04200: tRNA-Gly [K14225]
QN062_06915: tRNA-Gly [K14225]
QN062_00040: tRNA-His [K14226]
QN062_06020: tRNA-Ile [K14227]
QN062_01430: tRNA-Leu [K14228]
QN062_01580: tRNA-Leu [K14228]
QN062_02340: tRNA-Leu [K14228]
QN062_06895: tRNA-Leu [K14228]
QN062_08040: tRNA-Leu [K14228]
QN062_04935: tRNA-Lys [K14229]
QN062_07415: tRNA-Lys [K14229]
QN062_03765: tRNA-Met [K14230]
QN062_04455: tRNA-Met [K14230]
QN062_09260: tRNA-Ile [K14230]
QN062_08610: tRNA-Phe [K14231]
QN062_01610: tRNA-Pro [K14232]
QN062_02505: tRNA-Pro [K14232]
QN062_08470: tRNA-Pro [K14232]
QN062_03730: tRNA-Ser [K14233]
QN062_05370: tRNA-Ser [K14233]
QN062_08340: tRNA-Ser [K14233]
QN062_08435: tRNA-Ser [K14233]
QN062_03770: tRNA-Thr [K14234]
QN062_06515: tRNA-Thr [K14234]
QN062_08045: tRNA-Thr [K14234]
QN062_04285: tRNA-Trp [K14235]
QN062_03775: tRNA-Tyr [K14236]
QN062_02635: tRNA-Val [K14237]
QN062_02640: tRNA-Val [K14237]
QN062_03170: tRNA-Val [K14237]

The pathway described above: Aminoacyl-tRNA biosynthesis - Bifidobacterium fermentum
KEGG pathway bfk00970
Class: Genetic Information Processing > Translation
